# External stimuli response > pathogen > defense mechanisms > systemic acquired resistance (SAR) > pipecolic acid metabolism > pipecolate oxidase (SOX)

Organism: Miscanthus sinensis
Source: MapMan bin assignment (PLAZA 5.0)

Genes assigned to this bin (9):
- Misin03G214200
- Misin04G234600
- Misin04G234700
- Misin05G091600
- Misin05G143800
- Misin06G097000
- Misin06G393200
- Misin09G130500
- Misin14G127600

Identifier: 26.9.3.1.5.4
Parent bin: External stimuli response > pathogen > defense mechanisms > systemic acquired resistance (SAR) > pipecolic acid metabolism
